Organism: Seriola lalandi dorsalis. Proteins placed by automatic annotation (unreviewed entries).

Member: sulfite oxidase (EC 1.8.3.1). Genes: ENSSLDG00000004323.1 (A0A3B4WLC8)
  sulfite + O2 + H2O = sulfate + H2O2 [RHEA:24600]

Pathway: sulfur metabolism (energy metabolism) in Seriola lalandi dorsalis.
